Integrated stress response (ISR) signaling pathway - Centruroides sculpturatus (bark scorpion)
KEGG pathway cscu04156
Organism: Centruroides sculpturatus (bark scorpion) (Eukaryotes > Animals > other Arthropods > Chelicerates)
Derived from the reference map by orthology, which does not show that the pathway is active here.
Class: Cellular Processes > Cell growth and death

## Genes
111638121: 78 kDa glucose-regulated protein-like [K09490; EC 5.6.1.10]
111638131: 78 kDa glucose-regulated protein-like [K09490; EC 5.6.1.10]
Hsc70-3 (111639977): 78 kDa glucose-regulated protein-like [K09490; EC 5.6.1.10]
Gcn2 (111620106): eIF-2-alpha kinase GCN2-like [K16196; EC 2.7.11.1]
111633627: gamma-aminobutyric acid receptor-associated protein-like 2 isoform X1 [K08341]
111635175: gamma-aminobutyric acid receptor-associated protein [K08341]
111625294: heat shock protein 83-like [K04079]
111630100: heat shock protein 83-like [K04079]
111641561: heat shock protein HSP 90-alpha-like [K04079]
111632688: coiled-coil-helix-coiled-coil-helix domain-containing protein 2-like isoform X1 [K22758]
111637983: metalloendopeptidase OMA1, mitochondrial-like [K23010; EC 3.4.24.-]
111628226: death ligand signal enhancer-like isoform X1 [K29051]
111625267: lon protease homolog, mitochondrial-like [K08675; EC 3.4.21.53]
111618983: eukaryotic translation initiation factor 2-alpha kinase 1-like [K16194; EC 2.7.11.1]
eIF2alpha (111625327): eukaryotic translation initiation factor 2 subunit 1-like [K03237]
eIF2beta (111629477): eukaryotic translation initiation factor 2 subunit 2-like [K03238]
111619762: eukaryotic translation initiation factor 2 subunit 3, Y-linked-like [K03242]
111632828: eukaryotic translation initiation factor 2 subunit 3, Y-linked-like [K03242]
eIF2Balpha (111635318): translation initiation factor eIF-2B subunit alpha-like isoform X1 [K03239]
eIF2Bbeta (111632922): translation initiation factor eIF-2B subunit beta-like [K03754]
eIF2Bgamma (111626565): translation initiation factor eIF-2B subunit gamma-like [K03241]
eIF2Bdelta (111613459): translation initiation factor eIF-2B subunit delta-like [K03680]
eIF2Bepsilon (111616708): translation initiation factor eIF-2B subunit epsilon-like isoform X1 [K03240]
111613018: serine/threonine-protein phosphatase PP1-gamma catalytic subunit B-like [K06269; EC 3.1.3.16]
111619743: serine/threonine-protein phosphatase PP1-gamma catalytic subunit B-like [K06269; EC 3.1.3.16]
111621208: serine/threonine-protein phosphatase PP1-like [K06269; EC 3.1.3.16]
111622332: serine/threonine-protein phosphatase PP1-gamma catalytic subunit [K06269; EC 3.1.3.16]
111639602: serine/threonine-protein phosphatase alpha-3 isoform-like [K06269; EC 3.1.3.16]
111640116: serine/threonine-protein phosphatase PP1-beta catalytic subunit [K06269; EC 3.1.3.16]
111641707: serine/threonine-protein phosphatase PP1-beta-like [K06269; EC 3.1.3.16]
crc (111613017): cyclic AMP-dependent transcription factor ATF-4-like [K04374]
Hsc70-5 (111623734): stress-70 protein, mitochondrial-like [K04043]
Hsp60A (111632723): 60 kDa heat shock protein, mitochondrial-like [K04077; EC 5.6.1.7]
111620923: serine/threonine-protein kinase mTOR-like [K07203; EC 2.7.11.1]
raptor (111634668): regulatory-associated protein of mTOR-like [K07204]
111628040: target of rapamycin complex subunit lst8-like [K08266]
111626995: telomere length regulation protein TEL2 homolog [K11137]
111638757: TELO2-interacting protein 1 homolog [K20403]
111612536: putative glutathione-specific gamma-glutamylcyclotransferase 2 [K07232; EC 4.3.2.7]
111615191: putative glutathione-specific gamma-glutamylcyclotransferase 2 [K07232; EC 4.3.2.7]
